CTP biosynthesis via salvage pathway in Pseudomassariella vexata

Class: Pyrimidine metabolism. Proteins placed by automatic annotation (unreviewed entries).

Sub-pathway: CTP from cytidine
Step 1 of 3: uridine/cytidine kinase (EC 2.7.1.48). Genes: BCR38DRAFT_445306 (A0A1Y2DKM3)
  uridine + ATP = UMP + ADP + H(+) [RHEA:16825]
  cytidine + ATP = CMP + ADP + H(+) [RHEA:24674]
